Organism: Selaginella moellendorffii
Source: MapMan bin assignment (PLAZA 5.0)

Component (2):
SMO133G0001, SMO228G0135

Component DPa/b (1):
SMO356G0328

MapMan bin: Cell cycle organisation > cell cycle control > regulation > MuvB/DREAM regulatory complexes > E2F-DP dimer
Identifier: 13.1.2.1.4
Parent bin: Cell cycle organisation > cell cycle control > regulation > MuvB/DREAM regulatory complexes
Child terms with annotated genes: Cell cycle organisation > cell cycle control > regulation > MuvB/DREAM regulatory complexes > E2F-DP dimer > component E2F (2); Cell cycle organisation > cell cycle control > regulation > MuvB/DREAM regulatory complexes > E2F-DP dimer > component DPa/b (1)
